# Diterpenoid biosynthesis - Cucurbita moschata (crookneck pumpkin)
KEGG pathway cmos00904
Organism: Cucurbita moschata (crookneck pumpkin) (Eukaryotes > Plants > Eudicots > Cucumber family)
Projected from a reference pathway through KEGG orthologs, so not all of it need apply to this organism.
Class: Metabolism > Metabolism of terpenoids and polyketides

Gibberellin A12 biosynthesis, plants, GAPP => GA12 (module M00927, complete in this genome):
1) Geranylgeranyl diphosphate => ent-Copalyl diphosphate. Reaction R02068. No gene is listed for this step.
2) ent-Copalyl diphosphate => ent-Kaurene. ent-Copalyl diphosphate <=> ent-Kaurene + Diphosphate (R05092, EC 4.2.3.19). Catalysed by ent-kaurene synthase: 111455458.
3) ent-Kaurene => Kaur-16-en-18-ol. ent-Kaurene + [Reduced NADPH---hemoprotein reductase] + Oxygen <=> Kaur-16-en-18-ol + [Oxidized NADPH---hemoprotein reductase] + H2O (R06291, EC 1.14.14.86). Catalysed by ent-kaurene oxidase: 111442772, 111446712.
4) Kaur-16-en-18-ol => Kaur-16-en-18-al. Kaur-16-en-18-ol + [Reduced NADPH---hemoprotein reductase] + Oxygen <=> Kaur-16-en-18-al + [Oxidized NADPH---hemoprotein reductase] + 2 H2O (R06292, EC 1.14.14.86). Catalysed by ent-kaurene oxidase: 111442772, 111446712.
5) Kaur-16-en-18-al => Kaur-16-en-18-oic acid. Kaur-16-en-18-al + [Reduced NADPH---hemoprotein reductase] + Oxygen <=> Kaur-16-en-18-oic acid + [Oxidized NADPH---hemoprotein reductase] + H2O (R06293, EC 1.14.14.86). Catalysed by ent-kaurene oxidase: 111442772, 111446712.
6) Kaur-16-en-18-oic acid => ent-7alpha-Hydroxykaur-16-en-19-oic acid. Kaur-16-en-18-oic acid + [Reduced NADPH---hemoprotein reductase] + Oxygen <=> ent-7alpha-Hydroxykaur-16-en-19-oic acid + [Oxidized NADPH---hemoprotein reductase] + H2O (R06294, EC 1.14.14.107). Catalysed by ent-kaurenoic acid monooxygenase: 111432076, 111464585.
7) ent-7alpha-Hydroxykaur-16-en-19-oic acid => Gibberellin A12 aldehyde. ent-7alpha-Hydroxykaur-16-en-19-oic acid + [Reduced NADPH---hemoprotein reductase] + Oxygen <=> Gibberellin A12 aldehyde + [Oxidized NADPH---hemoprotein reductase] + 2 H2O (R06295, EC 1.14.14.107). Catalysed by ent-kaurenoic acid monooxygenase: 111432076, 111464585.
8) Gibberellin A12 aldehyde => Gibberellin A12. Gibberellin A12 aldehyde + [Reduced NADPH---hemoprotein reductase] + Oxygen <=> Gibberellin A12 + [Oxidized NADPH---hemoprotein reductase] + H2O (R06297, EC 1.14.14.107). Catalysed by ent-kaurenoic acid monooxygenase: 111432076, 111464585.

Further reactions:
- ent-7alpha-Hydroxykaur-16-en-19-oic acid => 6beta,7beta-Dihydroxykaurenoic acid. ent-7alpha-Hydroxykaur-16-en-19-oic acid + [Reduced NADPH---hemoprotein reductase] + Oxygen <=> 6beta,7beta-Dihydroxykaurenoic acid + [Oxidized NADPH---hemoprotein reductase] + H2O (R06296, EC 1.14.14.107). Catalysed by ent-kaurenoic acid monooxygenase: 111432076, 111464585.

Modules complete in this genome:
- Gibberellin A12 biosynthesis, plants, GAPP => GA12 (M00927)
